Carbohydrate metabolism > starch metabolism > degradation > maltose metabolism > cytosolic glucanotransferase (DPE2)
Oryza sativa Japonica Group, MapMan bin assignment (MapMan store resource 541)

Identifier: 3.2.3.5.1
Parent bin: Carbohydrate metabolism > starch metabolism > degradation > maltose metabolism

Genes assigned to this bin (1):
- LOC4344192 (4-alpha-glucanotransferase DPE2-like)
